# Dnmt3b
Organism: Mus musculus (translated from human by orthology)
Evidence: text mining, prediction, high-throughput screens or automatic expansion of pathway diagrams; not curated as such by hand
Identifier: O88509
Protein name: DNA (cytosine-5)-methyltransferase 3B

Text-mined or predicted regulation:
- Dnmt3b (DNA (cytosine-5)-methyltransferase 3B) induces transcription of Dnmt3b [ExTRI; PMID 15661247, 16211278, 16481298, 23397112]
- Dnmt1 (DNA (cytosine-5)-methyltransferase 1) induces transcription of Dnmt3b [ExTRI; PMID 16481298, 20155458, 24423239]
- Dnmt3a (DNA (cytosine-5)-methyltransferase 3A) induces transcription of Dnmt3b [ExTRI; PMID 15362956]
- Dnmt3l (Inactive DNA (cytosine-5)-methyltransferase DNMT3L) induces transcription of Dnmt3b [ExTRI; PMID 18544626]
- Esr2 (Estrogen receptor beta) induces transcription of Dnmt3b [GEREDB; PMID 20155458]
- Hoxb13 (Homeobox protein Hox-B13) induces transcription of Dnmt3b [ExTRI; PMID 22808286]
- Hoxb3 (Homeobox protein Hox-B3) induces transcription of Dnmt3b [ExTRI; PMID 19854132]
- Stat1 regulates transcription of Dnmt3b [PAZAR, DoRothEA confidence D; PMID 17558387]
- Transcription factors without a cited paper, each regulates transcription of Dnmt3b: Atf2, Tfdp1 [ReMap, DoRothEA confidence D]; Ctcf [ENCODE-proximal, PAZAR, DoRothEA confidence D]; E2f4, Egr1, Ets1, Fos, Foxp1, Runx1, Tfap2c [PAZAR, DoRothEA confidence D]; Hnf4a [JASPAR, PAZAR, DoRothEA confidence C]; Rad21 [ENCODE-proximal]